MapMan bin: Coenzyme metabolism > prenylquinone biosynthesis > plastoquinone biosynthesis > MSBQ-methyltransferase (APG1)
Species: Oryza brachyantha
Database: MapMan bin assignment (PLAZA 5.0)
Identifier: 7.8.4.2
Parent bin: Coenzyme metabolism > prenylquinone biosynthesis > plastoquinone biosynthesis

Genes assigned to this bin (1):
- OB12G25650
